Pathway: Riboflavin metabolism - Thermoclostridium stercorarium subsp. stercorarium DSM 8532
KEGG pathway csd00740
Organism: Thermoclostridium stercorarium subsp. stercorarium DSM 8532 (Prokaryotes > Bacteria > Clostridia > Thermoclostridium)
Genes are placed on KEGG's reference pathway by orthology. The organism may not use every step.
Class: Metabolism > Metabolism of cofactors and vitamins

Reactions:
- Riboflavin => FMN. ATP + Riboflavin <=> ADP + FMN (R00549, EC 2.7.1.26). Catalysed by riboflavin kinase / FMN adenylyltransferase: Clst_1044.
- FMN => FAD. ATP + FMN <=> Diphosphate + FAD (R00161, EC 2.7.7.2). Catalysed by riboflavin kinase / FMN adenylyltransferase: Clst_1044.
- Dimethylallyl diphosphate => Dimethylallyl phosphate. Dimethylallyl diphosphate + H2O <=> Dimethylallyl phosphate + Orthophosphate (R12896, EC 3.6.1.-). Catalysed by ADP-ribose diphosphatase: Clst_1421.
- Prenol => Dimethylallyl phosphate. Prenol + ATP <=> Dimethylallyl phosphate + ADP (R12897, EC 2.7.1.-). Catalysed by hydroxyethylthiazole kinase: Clst_1771.
